A KEGG organism pathway
Organism: Psychroflexus torquis (Prokaryotes > Bacteria > Bacteroidota > Psychroflexus)
The steps and any description are KEGG's general ones. This genome's genes are matched to them by orthology.

[Genes]
  P700755_003379: long-chain-fatty-acid--CoA ligase [K01897; EC 6.2.1.3]
  P700755_003969: long-chain acyl-CoA synthetase [K01897; EC 6.2.1.3]
  P700755_002480: mevalonate kinase [K00869; EC 2.7.1.36]
  P700755_002498: isocitrate dehydrogenase Icd [K00031; EC 1.1.1.42]
  P700755_003344: isocitrate dehydrogenase (NADP+) Icd [K00031; EC 1.1.1.42]
  P700755_003119: hydroxymethylglutaryl-CoA lyase [K01640; EC 4.1.3.4]
  P700755_001787: iron/manganese superoxide dismutase [K04564; EC 1.15.1.1]
  P700755_001967: manganese/iron superoxide dismutase SodA [K04564; EC 1.15.1.1]

The pathway described above: Peroxisome - Psychroflexus torquis
KEGG pathway ptq04146
Class: Cellular Processes > Transport and catabolism
